Organism: Amborella trichopoda
Source: MapMan bin assignment (PLAZA 5.0)

Genes assigned to this bin (5):
ATR0618G440, ATR0629G027, ATR0686G103, ATR0686G171, ATR1136G076

MapMan bin: Nucleotide metabolism > purines > phosphotransfers > adenylate kinase
Identifier: 6.1.4.1
Parent bin: Nucleotide metabolism > purines > phosphotransfers
